Organism: Caldilinea aerophila DSM 14535 = NBRC 104270. Proteins placed by automatic annotation (unreviewed entries).

Sub-pathway: AMP from IMP
Step 1 of 2: adenylosuccinate synthase (EC 6.3.4.4). Genes: purA (CLDAP_33860, I0I838)
  IMP + L-aspartate + GTP = N(6)-(1,2-dicarboxyethyl)-AMP + GDP + phosphate + 2 H(+) [RHEA:15753]
Step 2 of 2: adenylosuccinate lyase (EC 4.3.2.2). Genes: purB (CLDAP_23750, I0I577)
  (2S)-2-[5-amino-1-(5-phospho-beta-D-ribosyl)imidazole-4-carboxamido]succinate = 5-amino-1-(5-phospho-beta-D-ribosyl)imidazole-4-carboxamide + fumarate [RHEA:23920]
  N(6)-(1,2-dicarboxyethyl)-AMP = fumarate + AMP [RHEA:16853]

Pathway: AMP biosynthesis via de novo pathway (purine metabolism) in Caldilinea aerophila DSM 14535 = NBRC 104270.
